Propanoate metabolism - Novipirellula sp. SH528
KEGG pathway novi00640
Organism: Novipirellula sp. SH528 (Prokaryotes > Bacteria > Planctomycetota > Novipirellula)
Derived from the reference map by orthology, which does not show that the pathway is active here.
Only part of this genome's gene assignments is listed here.
Class: Metabolism > Carbohydrate metabolism

Reactions
- (R)-Methylmalonyl-CoA <=> Succinyl-CoA (R00833, EC 5.4.99.2). Catalysed by methylmalonyl-CoA mutase: scpA (SH528x_004048).
- Propanoyl-CoA <=> Propionyladenylate. Propionyladenylate + CoA <=> AMP + Propanoyl-CoA (R00926, EC 6.2.1.1). Catalysed by acetyl-CoA synthetase: acs (SH528x_000636).
- Propionyladenylate <=> Propanoate. ATP + Propanoate <=> Diphosphate + Propionyladenylate (R01354, EC 6.2.1.1). Catalysed by acetyl-CoA synthetase: acs.
- Propanoyl phosphate <=> Propanoyl-CoA. Propanoyl-CoA + Orthophosphate <=> Propanoyl phosphate + CoA (R00921, EC 2.3.1.8). Catalysed by putative phosphotransacetylase: pduL (SH528x_003096).
- Enzyme N6-(dihydrolipoyl)lysine => Enzyme N6-(lipoyl)lysine. Enzyme N6-(dihydrolipoyl)lysine + NAD+ <=> Enzyme N6-(lipoyl)lysine + NADH + H+ (R07618, EC 1.8.1.4). Catalysed by dihydrolipoyl dehydrogenase: lpdA (SH528x_000547), lpdA (SH528x_001321).
- Succinate <=> Succinyl-CoA. ATP + Succinate + CoA <=> ADP + Orthophosphate + Succinyl-CoA (R00405, EC 6.2.1.5). Catalysed by succinyl-CoA synthetase alpha subunit: sucD (SH528x_001713); succinyl-CoA synthetase beta subunit: sucC (SH528x_001714).
